Thiamine diphosphate biosynthesis in Leptospira alexanderi serovar Manhao 3 str. L 60

Class: Cofactor biosynthesis. Proteins placed by automatic annotation (unreviewed entries).

Sub-pathway: 4-methyl-5-(2-phosphoethyl)-thiazole from 5-(2-hydroxyethyl)-4-methylthiazole
Step 1 of 1: hydroxyethylthiazole kinase (EC 2.7.1.50). Genes: thiM (LEP1GSC062_0019, V6ID35)
  5-(2-hydroxyethyl)-4-methylthiazole + ATP = 4-methyl-5-(2-phosphooxyethyl)-thiazole + ADP + H(+) [RHEA:24212]

Sub-pathway: thiamine diphosphate from thiamine phosphate
Step 1 of 1: thiamine-phosphate kinase (EC 2.7.4.16). Genes: thiL (LEP1GSC062_2171, V6HW94)
  thiamine phosphate + ATP = thiamine diphosphate + ADP [RHEA:15913]

Not placed at a step:
Member: phosphomethylpyrimidine synthase (EC 4.1.99.17). Genes: thiC (LEP1GSC062_0600, V6I2T1)
  5-amino-1-(5-phospho-beta-D-ribosyl)imidazole + S-adenosyl-L-methionine = 4-amino-2-methyl-5-(phosphooxymethyl)pyrimidine + CO + 5'-deoxyadenosine + formate + L-methionine + 3 H(+) [RHEA:24840]
